# RNA processing > pre-mRNA splicing > spliceosome-associated non-snRNP MOS4-associated complex (MAC) > associated components > component MOS2

Organism: Ananas comosus
Source: MapMan bin assignment (PLAZA 5.0)

Genes assigned to this bin (1):
- LOC109710566 (protein MOS2)

Identifier: 16.2.5.2.8
Parent bin: RNA processing > pre-mRNA splicing > spliceosome-associated non-snRNP MOS4-associated complex (MAC) > associated components
